Pathway: Aminoacyl-tRNA biosynthesis - Spiroplasma kunkelii
KEGG pathway skn00970
Organism: Spiroplasma kunkelii (Prokaryotes > Bacteria > Mycoplasmatota > Spiroplasma)
Projected from a reference pathway through KEGG orthologs, so not all of it need apply to this organism.
Only part of this genome's gene assignments is listed here.
Class: Genetic Information Processing > Translation

Reactions
* L-Tyrosine => L-Tyrosyl-tRNA(Tyr). ATP + L-Tyrosine + tRNA(Tyr) <=> AMP + Diphosphate + L-Tyrosyl-tRNA(Tyr) (R02918, EC 6.1.1.1). Catalysed by tyrosyl-tRNA synthetase: tyrS (SKUN_001432).
* L-Alanine => L-Alanyl-tRNA. ATP + L-Alanine + tRNA(Ala) <=> AMP + Diphosphate + L-Alanyl-tRNA (R03038, EC 6.1.1.7). Catalysed by alanyl-tRNA synthetase: aarS (SKUN_001259).
* L-Arginine => L-Arginyl-tRNA(Arg). ATP + L-Arginine + tRNA(Arg) <=> AMP + Diphosphate + L-Arginyl-tRNA(Arg) (R03646, EC 6.1.1.19). Catalysed by arginyl-tRNA synthetase: argS (SKUN_001087).
* L-Asparagine => L-Asparaginyl-tRNA(Asn). ATP + L-Asparagine + tRNA(Asn) <=> AMP + Diphosphate + L-Asparaginyl-tRNA(Asn) (R03648, EC 6.1.1.22). Catalysed by asparaginyl-tRNA synthetase: narS (SKUN_00284).
* L-Asparaginyl-tRNA(Asn) => L-Aspartyl-tRNA(Asn). L-Asparaginyl-tRNA(Asn) + L-Glutamate + Orthophosphate + ADP <=> L-Aspartyl-tRNA(Asn) + L-Glutamine + ATP + H2O (R04212, EC 6.3.5.6). Catalysed by aspartyl-tRNA(Asn)/glutamyl-tRNA(Gln) amidotransferase subunit A: gatA (SKUN_001482); aspartyl-tRNA(Asn)/glutamyl-tRNA(Gln) amidotransferase subunit B: gatB (SKUN_001481); aspartyl-tRNA(Asn)/glutamyl-tRNA(Gln) amidotransferase subunit C: gatC (SKUN_001483).
* L-Cysteine => L-Cysteinyl-tRNA(Cys). ATP + L-Cysteine + tRNA(Cys) <=> AMP + Diphosphate + L-Cysteinyl-tRNA(Cys) (R03650, EC 6.1.1.16). Catalysed by cysteinyl-tRNA synthetase: cysS (SKUN_00178).
* L-Glutamate => L-Glutamyl-tRNA(Gln). ATP + L-Glutamate + tRNA(Gln) <=> AMP + Diphosphate + L-Glutamyl-tRNA(Gln) (R03651, EC 6.1.1.24). Catalysed by nondiscriminating glutamyl-tRNA synthetase: earS (SKUN_00191).
* Glutaminyl-tRNA => L-Glutamyl-tRNA(Gln). Glutaminyl-tRNA + L-Glutamate + Orthophosphate + ADP <=> L-Glutamyl-tRNA(Gln) + L-Glutamine + ATP + H2O (R03905, EC 6.3.5.7). Catalysed by aspartyl-tRNA(Asn)/glutamyl-tRNA(Gln) amidotransferase subunit A: gatA; aspartyl-tRNA(Asn)/glutamyl-tRNA(Gln) amidotransferase subunit B: gatB; aspartyl-tRNA(Asn)/glutamyl-tRNA(Gln) amidotransferase subunit C: gatC.
* Glycine => Glycyl-tRNA(Gly). ATP + Glycine + tRNA(Gly) <=> AMP + Diphosphate + Glycyl-tRNA(Gly) (R03654, EC 6.1.1.14). Catalysed by glycyl-tRNA synthetase: glyS (SKUN_001023).
* L-Histidine => L-Histidyl-tRNA(His). ATP + L-Histidine + tRNA(His) <=> AMP + Diphosphate + L-Histidyl-tRNA(His) (R03655, EC 6.1.1.21). Catalysed by histidyl-tRNA synthetase: harS (SKUN_00775).
* L-Isoleucine => L-Isoleucyl-tRNA(Ile). ATP + L-Isoleucine + tRNA(Ile) <=> AMP + Diphosphate + L-Isoleucyl-tRNA(Ile) (R03656, EC 6.1.1.5). Catalysed by isoleucyl-tRNA synthetase: SKUN_00661.
* L-Leucine => L-Leucyl-tRNA. ATP + L-Leucine + tRNA(Leu) <=> AMP + Diphosphate + L-Leucyl-tRNA (R03657, EC 6.1.1.4). Catalysed by leucyl-tRNA synthetase: SKUN_00354.
* L-Lysine => L-Lysyl-tRNA. ATP + L-Lysine + tRNA(Lys) <=> AMP + Diphosphate + L-Lysyl-tRNA (R03658, EC 6.1.1.6). Catalysed by lysyl-tRNA synthetase, class II: karS (SKUN_001698).
* L-Methionine => L-Methionyl-tRNA. ATP + L-Methionine + tRNA(Met) <=> AMP + Diphosphate + L-Methionyl-tRNA (R03659, EC 6.1.1.10). Catalysed by methionyl-tRNA synthetase: marS (SKUN_00176).
* L-Methionyl-tRNA + 10-Formyltetrahydrofolate <=> Tetrahydrofolate + N-Formylmethionyl-tRNA (R03940, EC 2.1.2.9). Catalysed by methionyl-tRNA formyltransferase: fmt (SKUN_00512).
* L-Phenylalanine => L-Phenylalanyl-tRNA(Phe). ATP + L-Phenylalanine + tRNA(Phe) <=> AMP + Diphosphate + L-Phenylalanyl-tRNA(Phe) (R03660, EC 6.1.1.20). Catalysed by phenylalanyl-tRNA synthetase alpha chain: pheS (SKUN_00650); phenylalanyl-tRNA synthetase beta chain: pheT (SKUN_00651).
* L-Proline => L-Prolyl-tRNA(Pro). ATP + L-Proline + tRNA(Pro) <=> AMP + Diphosphate + L-Prolyl-tRNA(Pro) (R03661, EC 6.1.1.15). Catalysed by prolyl-tRNA synthetase: proS (SKUN_001467).
* L-Serine => L-Seryl-tRNA(Ser). ATP + L-Serine + tRNA(Ser) <=> AMP + Diphosphate + L-Seryl-tRNA(Ser) (R03662, EC 6.1.1.11). Catalysed by seryl-tRNA synthetase: sarS (SKUN_005).
* L-Threonine => L-Threonyl-tRNA(Thr). ATP + L-Threonine + tRNA(Thr) <=> AMP + Diphosphate + L-Threonyl-tRNA(Thr) (R03663, EC 6.1.1.3). Catalysed by threonyl-tRNA synthetase: SKUN_00685.
* L-Tryptophan => L-Tryptophanyl-tRNA(Trp). ATP + L-Tryptophan + tRNA(Trp) <=> AMP + Diphosphate + L-Tryptophanyl-tRNA(Trp) (R03664, EC 6.1.1.2). Catalysed by tryptophanyl-tRNA synthetase: warS (SKUN_00428).
* L-Valine => L-Valyl-tRNA(Val). ATP + L-Valine + tRNA(Val) <=> AMP + Diphosphate + L-Valyl-tRNA(Val) (R03665, EC 6.1.1.9). Catalysed by valyl-tRNA synthetase: valS (SKUN_00593).
* L-Aspartate => L-Aspartyl-tRNA(Asp). tRNA(Asp) + L-Aspartate + ATP <=> L-Aspartyl-tRNA(Asp) + Diphosphate + AMP (R05577, EC 6.1.1.12). Catalysed by aspartyl-tRNA synthetase: darS (SKUN_00776).
* L-Glutamate => L-Glutamyl-tRNA(Glu). tRNA(Glu) + L-Glutamate + ATP <=> L-Glutamyl-tRNA(Glu) + Diphosphate + AMP (R05578, EC 6.1.1.24). Catalysed by nondiscriminating glutamyl-tRNA synthetase: earS.
* L-Serine => L-Seryl-tRNA(Sec). ATP + L-Serine + tRNA(Sec) <=> AMP + Diphosphate + L-Seryl-tRNA(Sec) (R08218, EC 6.1.1.11). Catalysed by seryl-tRNA synthetase: sarS.
